A KEGG organism pathway
Organism: Corynebacterium yudongzhengii (Prokaryotes > Bacteria > Actinomycetota > Corynebacterium)
Genes are placed on KEGG's reference pathway by orthology. The organism may not use every step.
Only part of this genome's gene assignments is listed here.

## Reaction sequence 1 (genes listed for only part of it)
(1) Decaprenol phosphate + UDP-N-acetyl-D-glucosamine => GlcNAc-pyrophosphoryldecaprenol. UDP-N-acetyl-D-glucosamine + Decaprenol phosphate <=> UMP + GlcNAc-pyrophosphoryldecaprenol (R12075, EC 2.7.8.35). Catalysed by UDP-GlcNAc:undecaprenyl-phosphate/decaprenyl-phosphate GlcNAc-1-phosphate transferase: C3B44_06835.
(2) GlcNAc-pyrophosphoryldecaprenol + dTDP-L-rhamnose => Rhamnosyl-N-acetyl-glucosaminyl-decaprenyl diphosphate. dTDP-L-rhamnose + GlcNAc-pyrophosphoryldecaprenol <=> dTDP + Rhamnosyl-N-acetyl-glucosaminyl-decaprenyl diphosphate (R12077, EC 2.4.1.289). Catalysed by N-acetylglucosaminyl-diphospho-decaprenol L-rhamnosyltransferase: C3B44_02640.
(3) Rhamnosyl-N-acetyl-glucosaminyl-decaprenyl diphosphate + UDP-alpha-D-galactofuranose => Glycolipid 3. Reaction R12078.
(4) Glycolipid 3 => Glycolipid 4. Reaction R12079.
(5) Glycolipid 4 => Glycolipid 5. UDP-alpha-D-galactofuranose + Glycolipid 4 <=> UDP + Glycolipid 5 (R12080, EC 2.4.1.288). Catalysed by galactofuranosylgalactofuranosylrhamnosyl-N-acetylglucosaminyl-diphospho-decaprenol beta-1,5/1,6-galactofuranosyltransferase: C3B44_10960.

## Further reactions
* AGP + Trehalose monomycolate => mAGP. Trehalose monomycolate + AGP <=> alpha,alpha-Trehalose + mAGP (R13278, EC 2.3.1.-). Catalysed by diacylglycerol O-acyltransferase / trehalose O-mycolyltransferase / mycolyltransferase Ag85: C3B44_10940.

## Other genes on the map
* C3B44_10945: hypothetical protein [K13687; EC 2.4.2.-]

This pathway is Arabinogalactan biosynthesis - Mycobacterium - Corynebacterium yudongzhengii.
KEGG pathway cyz00572
Class: Metabolism > Glycan biosynthesis and metabolism
